Pvulpinum (Penicillium-GEMs): L-tyrosine degradation I
Organism: Penicillium vulpinum
3 reactions and 3 genes.
The model file names no subsystems; reactions are grouped by the subsystem or pathway that their identifiers have in BiGG, VMH, KEGG or MetaCyc, so a group may be only a fragment of its pathway.

reaction | equation | compartment | EC | gene rule | PMID
HOMOGENTISATE-12-DIOXYGENASE-RXN: no name ENZRXN-12569 | homogentisate + oxygen -> H+ + 4-maleyl-acetoacetate | CCO-CYTOSOL | - | PENSP8T00000002258 | -
MALEYLACETOACETATE-ISOMERASE-RXN: no name ENZRXN-12574 | 4-maleyl-acetoacetate -> 4-fumaryl-acetoacetate | CCO-CYTOSOL | - | PENSP8T00000001836 | -
FUMARYLACETOACETASE-RXN: no name ENZRXN-12576 | H2O + 4-fumaryl-acetoacetate -> fumarate + H+ + acetoacetate | CCO-CYTOSOL | - | PENSP8T00000001167 | -